Organism: Chloropicon primus. Proteins placed by automatic annotation (unreviewed entries).

Sub-pathway: L-homocysteine from S-adenosyl-L-homocysteine
Step 1 of 1: adenosylhomocysteinase (EC 3.13.2.1). Genes: A3770_15p76110 (A0A5B8MX21)
  S-adenosyl-L-homocysteine + H2O = L-homocysteine + adenosine [RHEA:21708]

Pathway: L-homocysteine biosynthesis (amino-acid biosynthesis) in Chloropicon primus.
